A KEGG organism pathway
Organism: Collimonas pratensis (Prokaryotes > Bacteria > Betaproteobacteria > Collimonas)
Derived from the reference map by orthology, which does not show that the pathway is active here.

Reaction sequence 1:
1) Phosphoenolpyruvate + D-Erythrose 4-phosphate => 2-Dehydro-3-deoxy-D-arabino-heptonate 7-phosphate. Phosphoenolpyruvate + D-Erythrose 4-phosphate + H2O <=> 2-Dehydro-3-deoxy-D-arabino-heptonate 7-phosphate + Orthophosphate (R01826, EC 2.5.1.54). Catalysed by 3-deoxy-7-phosphoheptulonate synthase: CPter91_1241.
2) 2-Dehydro-3-deoxy-D-arabino-heptonate 7-phosphate => 3-Dehydroquinate. 2-Dehydro-3-deoxy-D-arabino-heptonate 7-phosphate <=> 3-Dehydroquinate + Orthophosphate (R03083, EC 4.2.3.4). Catalysed by shikimate kinase / 3-dehydroquinate synthase: aroB (CPter91_0538).
3) 3-Dehydroquinate <=> 3-Dehydroshikimate. 3-Dehydroquinate <=> 3-Dehydroshikimate + H2O (R03084, EC 4.2.1.10). Catalysed by 3-dehydroquinate dehydratase II: aroQ (CPter91_0713), aroQ (CPter91_0904).
4) 3-Dehydroshikimate <=> Shikimate. Shikimate + NADP+ <=> 3-Dehydroshikimate + NADPH + H+ (R02413, EC 1.1.1.25). Catalysed by shikimate dehydrogenase: aroE (CPter91_0912).
5) Shikimate => Shikimate 3-phosphate. ATP + Shikimate <=> ADP + Shikimate 3-phosphate (R02412, EC 2.7.1.71). Catalysed by shikimate kinase / 3-dehydroquinate synthase: aroB.
6) Shikimate 3-phosphate <=> 5-O-(1-Carboxyvinyl)-3-phosphoshikimate. Phosphoenolpyruvate + Shikimate 3-phosphate <=> Orthophosphate + 5-O-(1-Carboxyvinyl)-3-phosphoshikimate (R03460, EC 2.5.1.19). Catalysed by 3-phosphoshikimate 1-carboxyvinyltransferase: aroA (CPter91_4597).
7) 5-O-(1-Carboxyvinyl)-3-phosphoshikimate => Chorismate. 5-O-(1-Carboxyvinyl)-3-phosphoshikimate <=> Chorismate + Orthophosphate (R01714, EC 4.2.3.5). Catalysed by chorismate synthase: aroC (CPter91_1632).

Reaction sequence 2:
1) Chorismate => Anthranilate. Chorismate + Ammonia <=> Anthranilate + Pyruvate + H2O (R00985, EC 4.1.3.27). Catalysed by anthranilate synthase component I: trpE (CPter91_0812); anthranilate synthase component II: CPter91_0811. Alternatively: Chorismate + L-Glutamine <=> Anthranilate + Pyruvate + L-Glutamate (R00986, EC 4.1.3.27). Catalysed by anthranilate synthase component I: trpE; anthranilate synthase component II: CPter91_0811.
2) Anthranilate <=> N-(5-Phospho-D-ribosyl)anthranilate. N-(5-Phospho-D-ribosyl)anthranilate + Diphosphate <=> Anthranilate + 5-Phospho-alpha-D-ribose 1-diphosphate (R01073, EC 2.4.2.18). Catalysed by anthranilate phosphoribosyltransferase: trpD (CPter91_0809).
3) N-(5-Phospho-D-ribosyl)anthranilate <=> 1-(2-Carboxyphenylamino)-1-deoxy-D-ribulose 5-phosphate (R03509, EC 5.3.1.24). Catalysed by phosphoribosylanthranilate isomerase: CPter91_2438.
4) 1-(2-Carboxyphenylamino)-1-deoxy-D-ribulose 5-phosphate <=> Indoleglycerol phosphate. 1-(2-Carboxyphenylamino)-1-deoxy-D-ribulose 5-phosphate <=> Indoleglycerol phosphate + CO2 + H2O (R03508, EC 4.1.1.48). Catalysed by indole-3-glycerol phosphate synthase: CPter91_0808.
5) Indoleglycerol phosphate <=> L-Tryptophan. L-Serine + Indoleglycerol phosphate <=> L-Tryptophan + D-Glyceraldehyde 3-phosphate + H2O (R02722, EC 4.2.1.20). Catalysed by tryptophan synthase alpha chain: trpA (CPter91_2440); tryptophan synthase beta chain: trpB (CPter91_2439).

Reaction sequence 3:
1) Chorismate <=> Prephenate (R01715, EC 5.4.99.5). Catalysed by chorismate mutase: CPter91_3104; chorismate mutase / prephenate dehydratase: pheA (CPter91_4600).
2) Prephenate => Phenylpyruvate. Prephenate <=> Phenylpyruvate + H2O + CO2 (R01373, EC 4.2.1.51, 4.2.1.91). Catalysed by cyclohexadienyl dehydratase: pheC (CPter91_5456); chorismate mutase / prephenate dehydratase: pheA.
3) Phenylpyruvate <=> L-Phenylalanine. L-Phenylalanine + 2-Oxoglutarate <=> Phenylpyruvate + L-Glutamate (R00694, EC 2.6.1.1, 2.6.1.57, 2.6.1.9). Catalysed by aspartate aminotransferase: CPter91_0437; histidinol-phosphate aminotransferase: hisC (CPter91_4599), hisC (CPter91_5307); aromatic-amino-acid transaminase: CPter91_1378.

Reaction sequence 4:
1) Chorismate <=> Prephenate. Reaction R01715 (CPter91_3104, pheA), as in step 1 of reaction sequence 3.
2) Prephenate <=> 3-(4-Hydroxyphenyl)pyruvate. Prephenate + NAD+ <=> 3-(4-Hydroxyphenyl)pyruvate + CO2 + NADH + H+ (R01728, EC 1.3.1.12). Catalysed by prephenate dehydrogenase: CPter91_4598.
3) 3-(4-Hydroxyphenyl)pyruvate <=> L-Tyrosine. L-Tyrosine + 2-Oxoglutarate <=> 3-(4-Hydroxyphenyl)pyruvate + L-Glutamate (R00734, EC 2.6.1.1, 2.6.1.57, 2.6.1.9). Catalysed by aspartate aminotransferase: CPter91_0437; histidinol-phosphate aminotransferase: hisC; aromatic-amino-acid transaminase: CPter91_1378.

Further reactions:
  Prephenate => L-Arogenate. Oxaloacetate + L-Arogenate <=> L-Aspartate + Prephenate (R01731, EC 2.6.1.57). Catalysed by aromatic-amino-acid transaminase: CPter91_1378.
  L-Arogenate => L-Phenylalanine. L-Arogenate <=> L-Phenylalanine + H2O + CO2 (R00691, EC 4.2.1.51, 4.2.1.91). Catalysed by cyclohexadienyl dehydratase: pheC; chorismate mutase / prephenate dehydratase: pheA.
  Indoleglycerol phosphate <=> Indole. Indoleglycerol phosphate <=> Indole + D-Glyceraldehyde 3-phosphate (R02340, EC 4.2.1.20). Catalysed by tryptophan synthase alpha chain: trpA; tryptophan synthase beta chain: trpB.
  Indole => L-Tryptophan. L-Serine + Indole <=> L-Tryptophan + H2O (R00674, EC 4.2.1.20). Catalysed by tryptophan synthase alpha chain: trpA; tryptophan synthase beta chain: trpB.
  L-Phenylalanine => L-Tyrosine. Tetrahydrobiopterin + L-Phenylalanine + Oxygen <=> Dihydrobiopterin + L-Tyrosine + H2O (R01795, EC 1.14.16.1). Catalysed by phenylalanine-4-hydroxylase: phhA (CPter91_5005).

Name of this pathway: Phenylalanine, tyrosine and tryptophan biosynthesis - Collimonas pratensis
KEGG pathway cpra00400
Class: Metabolism > Amino acid metabolism

Modules complete in this genome:
  Shikimate pathway, phosphoenolpyruvate + erythrose-4P => chorismate (M00022)
  Tryptophan biosynthesis, chorismate => tryptophan (M00023)
  Phenylalanine biosynthesis, chorismate => phenylpyruvate => phenylalanine (M00024)
  Tyrosine biosynthesis, chorismate => HPP => tyrosine (M00025)
